Organism: Caldicellulosiruptor kronotskyensis 2002. Proteins placed by automatic annotation (unreviewed entries).

Member: glucuronate isomerase (EC 5.3.1.12). Genes: uxaC (Calkro_1307, E4SBP5)
  D-glucuronate = D-fructuronate [RHEA:13049]
  aldehydo-D-galacturonate = keto-D-tagaturonate [RHEA:27702]
Member: mannonate dehydratase (EC 4.2.1.8). Genes: uxuA (Calkro_1797, E4SFW8)
  D-mannonate = 2-dehydro-3-deoxy-D-gluconate + H2O [RHEA:20097]

Pathway: pentose and glucuronate interconversion (carbohydrate metabolism) in Caldicellulosiruptor kronotskyensis 2002.
